LOC_Os12g06520 targets
Oryza sativa Japonica Group, PlantRegMap

Genes with the motif in their promoter (579):
LOC_Os05g13500 LOC_Os04g34140 LOC_Os07g48980 LOC_Os03g35580 LOC_Os02g46490 LOC_Os01g47850 LOC_Os08g41360 LOC_Os04g29280 LOC_Os01g54590 LOC_Os03g33720 LOC_Os12g32440 LOC_Os03g24920 LOC_Os04g01150 LOC_Os04g43110 LOC_Os02g08330 LOC_Os09g38910 LOC_Os03g61400 LOC_Os02g11859 LOC_Os10g06200 LOC_Os03g60350 LOC_Os02g30110 LOC_Os05g21210 LOC_Os10g19290 LOC_Os02g40720 LOC_Os04g35060
LOC_Os12g12180 LOC_Os09g01960 LOC_Os09g34020 LOC_Os04g03660 LOC_Os01g11970 LOC_Os02g14830 LOC_Os11g23910 LOC_Os10g25110 LOC_Os07g45750 LOC_Os09g15270 LOC_Os08g01810 LOC_Os06g27370 LOC_Os12g33770 LOC_Os07g35140 LOC_Os08g21830 LOC_Os08g21960 LOC_Os07g43250 LOC_Os01g42360 LOC_Os04g05710 LOC_Os05g03339 LOC_Os03g60560 LOC_Os02g49730 LOC_Os02g28334 LOC_Os05g45330 LOC_Os01g73960
LOC_Os11g40860 LOC_Os11g22690 LOC_Os06g17450 LOC_Os05g16140 LOC_Os07g26640 LOC_Os05g50570 LOC_Os01g62080 LOC_Os05g07000 LOC_Os01g12010 LOC_Os05g13930 LOC_Os10g02490 LOC_Os10g36950 LOC_Os08g22310 LOC_Os08g16800 LOC_Os05g00994 LOC_Os01g49010 LOC_Os01g12330 LOC_Os04g32760 LOC_Os06g09790 LOC_Os01g46950 LOC_Os10g01164 LOC_Os08g09170 LOC_Os01g70340 LOC_Os07g19000 LOC_Os06g29940
LOC_Os10g17610 LOC_Os03g21310 LOC_Os10g11870 LOC_Os08g02990 LOC_Os12g22300 LOC_Os04g45760 LOC_Os06g47270 LOC_Os12g35180 LOC_Os04g08640 LOC_Os02g33360 LOC_Os02g49710 LOC_Os03g48000 LOC_Os03g25720 LOC_Os02g01480 LOC_Os05g24290 LOC_Os07g14680 LOC_Os01g14940 LOC_Os07g21990 LOC_Os02g21330 LOC_Os05g50910 LOC_Os04g11090 LOC_Os09g12220 LOC_Os06g11110 LOC_Os10g24290 LOC_Os01g12660
LOC_Os08g31280 LOC_Os11g30990 LOC_Os08g25560 LOC_Os07g05024 LOC_Os04g28830 LOC_Os09g34985 LOC_Os02g54520 LOC_Os10g03620 LOC_Os06g51180 LOC_Os06g44730 LOC_Os10g09960 LOC_Os06g32960 LOC_Os06g45880 LOC_Os05g31410 LOC_Os03g40390 LOC_Os10g13610 LOC_Os10g42520 LOC_Os08g08750 LOC_Os06g35760 LOC_Os07g26660 LOC_Os06g01340 LOC_Os09g06250 LOC_Os10g18360 LOC_Os02g49150 LOC_Os08g31950
LOC_Os03g47670 LOC_Os01g36450 LOC_Os05g40010 LOC_Os03g47720 LOC_Os12g17670 LOC_Os04g40950 LOC_Os03g36830 LOC_Os04g11004 LOC_Os07g39060 LOC_Os10g35160 LOC_Os01g23740 LOC_Os07g36490 LOC_Os01g21530 LOC_Os01g02440 LOC_Os05g33514 LOC_Os02g49540 LOC_Os01g25910 LOC_Os04g37830 LOC_Os06g11090 LOC_Os07g43330 LOC_Os07g38890 LOC_Os12g43020 LOC_Os04g32280 LOC_Os02g49550 LOC_Os02g47910
LOC_Os03g58570 LOC_Os02g26480 LOC_Os12g39860 LOC_Os04g27630 LOC_Os12g39590 LOC_Os12g14090 LOC_Os10g17850 LOC_Os03g36860 LOC_Os09g03850 LOC_Os06g26210 LOC_Os02g30310 LOC_Os10g24110 LOC_Os11g20730 LOC_Os09g36960 LOC_Os07g14370 LOC_Os08g41850 LOC_Os02g32580 LOC_Os02g56860 LOC_Os10g39610 LOC_Os09g08150 LOC_Os08g21124 LOC_Os06g50170 LOC_Os03g33230 LOC_Os10g21100 LOC_Os02g33820
LOC_Os11g20720 LOC_Os05g44900 LOC_Os11g38100 LOC_Os03g53430 LOC_Os02g14140 LOC_Os04g41280 LOC_Os07g07860 LOC_Os03g33710 LOC_Os06g08900 LOC_Os10g11940 LOC_Os06g13760 LOC_Os11g28570 LOC_Os11g33040 LOC_Os12g14960 LOC_Os06g09900 LOC_Os05g22570 LOC_Os05g35310 LOC_Os11g22336 LOC_Os12g16680 LOC_Os06g26150 LOC_Os05g05070 LOC_Os01g14950 LOC_Os04g41540 LOC_Os05g30700 LOC_Os01g44990
LOC_Os08g29380 LOC_Os04g42760 LOC_Os08g24050 LOC_Os03g20250 LOC_Os07g22770 LOC_Os01g54480 LOC_Os10g32840 LOC_Os11g38590 LOC_Os02g17770 LOC_Os01g49780 LOC_Os07g26830 LOC_Os05g51570 LOC_Os05g27400 LOC_Os05g17730 LOC_Os01g68840 LOC_Os03g19470 LOC_Os09g04840 LOC_Os02g27140 LOC_Os06g21710 LOC_Os03g59754 LOC_Os03g04780 LOC_Os05g20290 LOC_Os05g13940 LOC_Os06g27350 LOC_Os09g11390
LOC_Os12g04880 LOC_Os12g40350 LOC_Os05g37270 LOC_Os06g11340 LOC_Os12g35230 LOC_Os02g19690 LOC_Os02g34090 LOC_Os07g04720 LOC_Os06g09540 LOC_Os02g23820 LOC_Os05g17380 LOC_Os07g24180 LOC_Os09g07730 LOC_Os01g59880 LOC_Os01g56450 LOC_Os02g51740 LOC_Os02g30300 LOC_Os08g39240 LOC_Os04g01010 LOC_Os03g61340 LOC_Os06g30330 LOC_Os07g44810 LOC_Os03g14642 LOC_Os12g36840 LOC_Os06g24010
LOC_Os01g04120 LOC_Os06g23060 LOC_Os01g27449 LOC_Os10g18480 LOC_Os10g31950 LOC_Os08g32210 LOC_Os02g14190 LOC_Os03g35670 LOC_Os10g18530 LOC_Os12g06170 LOC_Os03g01750 LOC_Os01g15640 LOC_Os01g63690 LOC_Os12g09800 LOC_Os01g51520 LOC_Os02g17020 LOC_Os12g13590 LOC_Os12g11450 LOC_Os03g57500 LOC_Os04g36810 LOC_Os12g31930 LOC_Os09g16540 LOC_Os01g20810 LOC_Os11g28220 LOC_Os02g41900
LOC_Os04g07760 LOC_Os04g10380 LOC_Os02g09270 LOC_Os11g32530 LOC_Os10g27040 LOC_Os01g33080 LOC_Os06g48620 LOC_Os02g12030 LOC_Os07g06050 LOC_Os03g53400 LOC_Os03g55450 LOC_Os08g23610 LOC_Os04g41770 LOC_Os06g43090 LOC_Os03g62240 LOC_Os06g46180 LOC_Os05g21120 LOC_Os11g31210 LOC_Os09g28550 LOC_Os05g34650 LOC_Os05g25800 LOC_Os04g14760 LOC_Os08g23020 LOC_Os08g39670 LOC_Os02g31910
LOC_Os02g54500 LOC_Os03g28430 LOC_Os06g39980 LOC_Os01g46980 LOC_Os11g28250 LOC_Os04g48650 LOC_Os06g15630 LOC_Os05g47660 LOC_Os01g61140 LOC_Os10g10798 LOC_Os05g20440 LOC_Os03g05970 LOC_Os10g04780 LOC_Os02g31050 LOC_Os08g39650 LOC_Os03g43220 LOC_Os12g04840 LOC_Os12g27030 LOC_Os09g15010 LOC_Os02g22590 LOC_Os02g28450 LOC_Os03g33044 LOC_Os07g22534 LOC_Os03g49960 LOC_Os01g64370
LOC_Os12g27530 LOC_Os09g27090 LOC_Os04g33450 LOC_Os01g54560 LOC_Os10g24320 LOC_Os10g08230 LOC_Os09g18350 LOC_Os07g49430 LOC_Os06g26260 LOC_Os06g14420 LOC_Os10g38670 LOC_Os10g18370 LOC_Os12g12920 LOC_Os03g04550 LOC_Os09g24350 LOC_Os04g57070 LOC_Os04g42670 LOC_Os08g03290 LOC_Os01g31410 LOC_Os07g32540 LOC_Os10g01008 LOC_Os12g09970 LOC_Os01g66760 LOC_Os03g20040 LOC_Os05g23800
LOC_Os01g34040 LOC_Os05g30980 LOC_Os10g12050 LOC_Os03g11710 LOC_Os04g22880 LOC_Os06g10430 LOC_Os08g43970 LOC_Os08g22024 LOC_Os04g02640 LOC_Os08g16190 LOC_Os07g32774 LOC_Os03g49110 LOC_Os11g47570 LOC_Os06g23160 LOC_Os07g37850 LOC_Os11g30220 LOC_Os08g41960 LOC_Os02g25810 LOC_Os02g41810 LOC_Os08g40390 LOC_Os03g40560 LOC_Os02g34430 LOC_Os02g48570 LOC_Os02g54870 LOC_Os06g43740
ChrSy.fgenesh.gene.77 LOC_Os04g32480 LOC_Os01g01680 LOC_Os01g58630 LOC_Os07g04960 LOC_Os03g34240 LOC_Os04g27720 LOC_Os01g66810 LOC_Os08g19980 LOC_Os02g35980 LOC_Os01g02250 LOC_Os12g09990 LOC_Os05g14740 LOC_Os06g09450 LOC_Os02g11130 LOC_Os11g22920 LOC_Os10g24280 LOC_Os12g10540 LOC_Os03g47190 LOC_Os04g31840 LOC_Os01g41310 LOC_Os10g01970 LOC_Os01g36150 LOC_Os06g39040 LOC_Os01g42820
LOC_Os11g04800 LOC_Os06g20710 LOC_Os10g39980 LOC_Os03g54000 LOC_Os06g19390 LOC_Os01g03510 LOC_Os09g32560 LOC_Os05g30090 LOC_Os09g22310 LOC_Os12g20300 LOC_Os07g03180 LOC_Os03g16690 LOC_Os06g30990 LOC_Os02g45650 LOC_Os02g53835 LOC_Os01g45880 LOC_Os01g70470 LOC_Os07g42670 LOC_Os06g05590 LOC_Os03g33760 LOC_Os01g07180 LOC_Os01g64262 LOC_Os09g15250 LOC_Os07g43230 LOC_Os03g25710
LOC_Os08g40020 LOC_Os04g28560 LOC_Os06g15680 LOC_Os07g29380 LOC_Os09g14850 LOC_Os05g08070 LOC_Os08g36450 LOC_Os02g03710 LOC_Os08g23010 LOC_Os11g11740 LOC_Os08g43800 LOC_Os07g02030 LOC_Os12g23060 LOC_Os03g53980 LOC_Os01g18700 LOC_Os04g45780 LOC_Os05g10610 LOC_Os07g26040 LOC_Os03g57190 LOC_Os05g28480 LOC_Os09g12990 LOC_Os07g08920 LOC_Os05g37760 LOC_Os06g45980 LOC_Os02g39820
LOC_Os10g14795 LOC_Os06g49420 LOC_Os10g33970 LOC_Os01g10830 LOC_Os10g29170 LOC_Os07g48370 LOC_Os11g27430 LOC_Os01g55160 LOC_Os09g26290 LOC_Os03g22730 LOC_Os09g13640 LOC_Os07g35335 LOC_Os05g03299 LOC_Os02g24570 LOC_Os08g10550 LOC_Os12g01690 LOC_Os11g19520 LOC_Os07g08950 LOC_Os08g29490 LOC_Os05g44100 LOC_Os01g44220 LOC_Os04g05720 LOC_Os03g43230 LOC_Os03g53590 LOC_Os07g48000
LOC_Os10g01230 LOC_Os04g28805 LOC_Os04g14860 LOC_Os07g14380 LOC_Os01g68160 LOC_Os04g40790 LOC_Os03g16210 LOC_Os10g08090 LOC_Os06g29140 LOC_Os09g13830 LOC_Os10g15150 LOC_Os02g27840 LOC_Os11g10620 LOC_Os10g14840 LOC_Os05g30990 LOC_Os06g13110 LOC_Os11g20740 LOC_Os11g06450 LOC_Os05g01570 LOC_Os07g43220 LOC_Os04g04820 LOC_Os01g65310 LOC_Os08g24340 LOC_Os09g08180 LOC_Os09g06540
LOC_Os09g22510 LOC_Os05g40280 ChrSy.fgenesh.gene.8 LOC_Os05g09530 LOC_Os08g17390 LOC_Os06g49120 LOC_Os08g05160 LOC_Os04g36630 LOC_Os09g37340 LOC_Os05g42040 LOC_Os02g09480 LOC_Os05g12310 LOC_Os04g07750 LOC_Os04g44140 LOC_Os09g15230 LOC_Os07g42220 LOC_Os10g08100 LOC_Os01g27500 LOC_Os01g58070 LOC_Os01g27190 LOC_Os02g16540 LOC_Os04g55260 ChrUn.fgenesh.gene.13 LOC_Os07g44070 LOC_Os08g16570
LOC_Os12g06190 LOC_Os05g27720 LOC_Os09g35850 LOC_Os04g19390 LOC_Os12g17440 LOC_Os04g15770 LOC_Os06g24120 LOC_Os01g42080 LOC_Os11g37774 LOC_Os11g01550 LOC_Os04g52650 LOC_Os04g27620 LOC_Os11g39320 LOC_Os06g12020 LOC_Os05g11040 LOC_Os10g13480 LOC_Os01g28910 LOC_Os01g32400 LOC_Os11g44700 LOC_Os02g47660 LOC_Os03g02710 LOC_Os12g43780 LOC_Os01g50980 LOC_Os09g05100 LOC_Os04g37750
LOC_Os03g62160 LOC_Os01g07850 LOC_Os05g46470 LOC_Os10g42540 LOC_Os09g16714 LOC_Os02g48750 LOC_Os05g14670 LOC_Os02g14100 LOC_Os08g43580 LOC_Os02g27240 LOC_Os09g17460 LOC_Os08g27570 LOC_Os08g43170 LOC_Os03g43830 LOC_Os02g14220 LOC_Os05g27304 LOC_Os02g45390 LOC_Os09g31462 LOC_Os07g07940 LOC_Os10g37230 LOC_Os04g49170 LOC_Os12g30410 LOC_Os01g65470 LOC_Os04g04840 LOC_Os12g31910
LOC_Os01g49630 LOC_Os12g30660 LOC_Os08g37810 LOC_Os10g17410
